Organism: Chlamydomonas reinhardtii
Source: MapMan bin assignment (MapMan 3, JGI v5.5)

Pseudouridylate synthase;nucleotide metabolism (1):
- CHLRE_03g168605v5 (uncharacterized protein)

MapMan bin: transport > unspecified cations;protein > aa activation
Parent bin: transport > unspecified cations;protein
Child terms with annotated genes: transport > unspecified cations;protein > aa activation > pseudouridylate synthase;nucleotide metabolism (1)
